RNA processing > pre-mRNA splicing
Miscanthus sinensis, MapMan bin assignment (PLAZA 5.0)

Identifier: 16.2
Parent bin: RNA processing
Child terms with annotated genes: RNA processing > pre-mRNA splicing > U2-type-intron-specific major spliceosome (118); RNA processing > pre-mRNA splicing > U1/U2/U4/U5-associated Sm accessory ribonucleoprotein complex (28); RNA processing > pre-mRNA splicing > U6-associated LSm accessory ribonucleoprotein complex (18); RNA processing > pre-mRNA splicing > U12-type-intron-specific minor spliceosome (17); RNA processing > pre-mRNA splicing > spliceosome-associated non-snRNP MOS4-associated complex (MAC) (41); RNA processing > pre-mRNA splicing > spliceosome-associated non-snRNP factor activities (70); RNA processing > pre-mRNA splicing > spliceosome assembly and disassembly (35); RNA processing > pre-mRNA splicing > intron-lariat-RNA degrading (2)

RNA processing > pre-mRNA splicing > U2-type-intron-specific major spliceosome (118):
Misin01G004800, Misin01G010300, Misin01G033100, Misin01G198400, Misin01G208900, Misin01G257200, Misin01G350300, Misin01G387600, Misin01G400000, Misin01G408900, Misin01G419100, Misin01G441600, Misin01G491900, Misin02G019600, Misin02G195500, Misin02G201300, Misin02G246500, Misin02G350200, Misin02G375900, Misin02G382800, Misin02G389100, Misin02G399200, Misin02G400700, Misin02G409300, Misin02G418900,
Misin02G426700, Misin03G108600, Misin03G336700, Misin04G050600, Misin04G120700, Misin04G230700, Misin05G021000, Misin05G032700, Misin05G040900, Misin05G121600, Misin05G163300, Misin05G213600, Misin05G221700, Misin05G376700, Misin06G023400, Misin06G025700, Misin06G034100, Misin06G106000, Misin06G155900, Misin06G180400, Misin06G221600, Misin06G225100, Misin07G033300, Misin07G038400, Misin07G062400,
Misin07G114400, Misin07G209700, Misin07G298400, Misin07G299400, Misin07G311200, Misin07G313800, Misin07G322200, Misin07G397700, Misin07G483700, Misin07G496200, Misin08G037600, Misin08G060600, Misin08G110600, Misin08G114300, Misin08G194100, Misin08G267300, Misin08G275800, Misin09G058800, Misin09G178400, Misin09G204200, Misin10G124100, Misin10G183700, Misin10G186300, Misin11G062300, Misin11G104000,
Misin11G260200, Misin12G179700, Misin12G180900, Misin12G262600, Misin13G003500, Misin13G101000, Misin13G120000, Misin14G101800, Misin15G122100, Misin16G012500, Misin16G031900, Misin16G062700, Misin16G228900, Misin17G063700, Misin17G241800, Misin18G048500, Misin18G056500, Misin18G097000, Misin18G122500, Misin18G188900, Misin18G211900, Misin18G237100, Misin18G237200, Misin18G281900, Misin19G046800,
Misin19G055000, Misin19G086400, Misin19G096100, Misin19G120800, Misin19G180200, Misin19G195800, Misin19G265300, Misin19G265400, Misin19G276400, MisinT083200, MisinT088800, MisinT229900, MisinT314800, MisinT329000, MisinT381000, MisinT467800, MisinT476300, MisinT558500

RNA processing > pre-mRNA splicing > U1/U2/U4/U5-associated Sm accessory ribonucleoprotein complex (28):
Misin01G211500, Misin01G324800, Misin01G421700, Misin02G311500, Misin02G418700, Misin03G007900, Misin04G001100, Misin04G348800, Misin04G352200, Misin05G024200, Misin05G061800, Misin05G384000, Misin06G018400, Misin06G038100, Misin06G387500, Misin07G003400, Misin07G060200, Misin07G386900, Misin08G063700, Misin08G187900, Misin11G108900, Misin11G145500, Misin12G113900, Misin12G150800, Misin16G007100,
MisinT362000, MisinT407000, MisinT487700

RNA processing > pre-mRNA splicing > U6-associated LSm accessory ribonucleoprotein complex (18):
Misin12G058400 Misin08G145100 Misin07G170300 Misin11G227600 Misin06G325100 Misin16G128200 Misin12G240900 MisinT309800 Misin11G050900 Misin17G127900 Misin17G267900 Misin13G026100 Misin05G116500 Misin12G094300 Misin05G324700 Misin16G262300 MisinT383500 Misin11G091900

RNA processing > pre-mRNA splicing > U12-type-intron-specific minor spliceosome (17):
Misin05G113500, Misin11G260100, Misin01G028000, Misin02G012000, Misin05G014800, Misin01G367400, Misin08G001900, MisinT410400, Misin06G004400, Misin12G262700, MisinT414900, Misin04G270100, Misin08G166200, Misin02G358900, Misin07G005400, Misin03G259200, Misin06G091400

RNA processing > pre-mRNA splicing > spliceosome-associated non-snRNP MOS4-associated complex (MAC) (41):
- Misin01G126700
- Misin01G207700
- Misin01G333300
- Misin01G414200
- Misin01G414300
- Misin02G129000
- Misin02G317300
- Misin02G326200
- Misin02G394500
- Misin02G394600
- Misin05G120900
- Misin05G331800
- Misin05G407300
- Misin06G103300
- Misin06G225500
- Misin06G329100
- Misin07G035600
- Misin07G395100
- Misin07G463900
- Misin07G470800
- Misin07G505700
- Misin08G034400
- Misin08G192100
- Misin08G258100
- Misin12G009300
- Misin12G023700
- Misin14G099400
- Misin15G111200
- Misin16G142600
- Misin16G166800
- Misin17G142200
- Misin17G163300
- Misin18G026100
- Misin18G081800
- Misin18G094900
- Misin18G105900
- Misin18G262500
- Misin19G024400
- Misin19G226300
- MisinT431900
- MisinT535100

RNA processing > pre-mRNA splicing > spliceosome-associated non-snRNP factor activities (70):
- Misin01G337000
- Misin01G338500
- Misin01G343900
- Misin01G353800
- Misin01G511000
- Misin02G326500
- Misin02G330600
- Misin02G335700
- Misin02G337600
- Misin02G488000
- Misin03G089100
- Misin03G242000
- Misin03G343700
- Misin04G368600
- Misin05G073900
- Misin05G143900
- Misin05G145300
- Misin06G073900
- Misin06G131400
- Misin06G132600
- Misin06G199600
- Misin07G185500
- Misin07G251200
- Misin07G303500
- Misin07G406900
- Misin08G016500
- Misin08G196300
- Misin08G323700
- Misin09G163800
- Misin10G002600
- Misin10G002800
- Misin10G016000
- Misin10G016200
- Misin10G018200
- Misin10G049100
- Misin10G200200
- Misin11G007300
- Misin11G140600
- Misin12G016300
- Misin13G012700
- Misin13G029700
- Misin13G082500
- Misin13G112600
- Misin13G158400
- Misin14G014200
- Misin14G111500
- Misin15G024600
- Misin15G146600
- Misin15G198400
- Misin16G017200
- Misin16G017300
- Misin16G075000
- Misin16G124700
- Misin17G024600
- Misin17G024700
- Misin17G068900
- Misin17G069600
- Misin17G103000
- Misin18G041000
- Misin18G068600
- Misin19G015900
- Misin19G039500
- Misin19G066800
- MisinT062400
- MisinT093500
- MisinT106400
- MisinT162100
- MisinT247300
- MisinT249200
- MisinT270300

RNA processing > pre-mRNA splicing > spliceosome assembly and disassembly (35):
Misin01G002400 Misin01G110600 Misin01G374600 Misin01G438900 Misin02G097800 Misin02G364500 Misin02G430300 Misin03G363400 Misin05G122900 Misin05G176000 Misin05G290900 Misin05G406300 Misin06G282600 Misin06G373200 Misin07G007300 Misin07G007400 Misin07G163900 Misin07G188300 Misin07G359700 Misin07G420200 Misin08G003100 Misin08G215700 Misin10G158900 Misin11G257400 Misin12G146600
Misin13G015500 Misin13G032800 Misin13G149400 Misin14G160200 Misin15G175200 Misin16G029400 Misin16G128700 Misin16G261100 Misin17G128400 Misin17G269200

RNA processing > pre-mRNA splicing > intron-lariat-RNA degrading (2):
Misin01G097700, Misin02G085400
